Pectin degradation in Cohnella luojiensis

Class: Glycan metabolism. Proteins placed by automatic annotation (unreviewed entries).

Sub-pathway: 2-dehydro-3-deoxy-D-gluconate from pectin
Step 4 of 5: 5-dehydro-4-deoxy-D-glucuronate isomerase (EC 5.3.1.17). Genes: kduI (E2980_16790, A0A4Y8LTQ6)
  5-dehydro-4-deoxy-D-glucuronate = 3-deoxy-D-glycero-2,5-hexodiulosonate [RHEA:23896]
